# RNA processing > pre-mRNA splicing > spliceosome assembly and disassembly > RNA helicase activities > RNA helicase (Prp16)

Organism: Calamus simplicifolius
Source: MapMan bin assignment (PLAZA 5.0)

Genes assigned to this bin (1):
- CALSI_Maker00035996

Identifier: 16.2.7.1.6
Parent bin: RNA processing > pre-mRNA splicing > spliceosome assembly and disassembly > RNA helicase activities
